One subsystem of KBase model GCF_000524555.1, a genome-scale metabolic model of Mesomycoplasma bovoculi M165/69: 4 reactions.
The model file names no subsystems; reactions are grouped by the subsystem or pathway that their identifiers have in BiGG, VMH, KEGG or MetaCyc, so a group may be only a fragment of its pathway.

1. 4-hydroxy-2-oxopentanoate pyruvate-lyase (acetaldehyde-forming), EC 4.1.3.39
   Pyruvate + Acetaldehyde => 4-Hydroxy-2-oxovalerate  (cytosol)

2. 2-oxopent-4-enoate hydratase, EC 4.2.1.80
   4-Hydroxy-2-oxovalerate => H2O + Oxopent-4-enoate  (cytosol)

3. rxn00970
   NADH + Acetate + 2 H+ + 4-Hydroxybenzoate => 2 H2O + NAD + 4-Coumarate  (cytosol)

4. L-phenylalanine ammonia-lyase (trans-cinnamate-forming), EC 4.3.1.24, 4.3.1.25, 4.3.1.5
   NH3 + (E)-Cinnamate => L-Phenylalanine  (cytosol)

Subsystem: Phenylalanine metabolism